Organism: Quercus lobata
Source: MapMan bin assignment (PLAZA 5.0)

Component TFC1/Tau95 (1):
- QL10p064313

Component TFC2/YY1 (1):
YY1

Promotor-binding component TFC3 (1):
LOC115988491

Component TFC4/Tau131 (2):
QL01p054481 QL09p054764

Component TFC7/Tau55 (2):
QL08p019954, QL08p019959

MapMan bin: RNA biosynthesis > RNA polymerase III-dependent transcription > TFIIIc transcription factor complex
Identifier: 15.4.4
Parent bin: RNA biosynthesis > RNA polymerase III-dependent transcription
Child terms with annotated genes: RNA biosynthesis > RNA polymerase III-dependent transcription > TFIIIc transcription factor complex > component TFC1/Tau95 (1); RNA biosynthesis > RNA polymerase III-dependent transcription > TFIIIc transcription factor complex > component TFC2/YY1 (1); RNA biosynthesis > RNA polymerase III-dependent transcription > TFIIIc transcription factor complex > promotor-binding component TFC3 (1); RNA biosynthesis > RNA polymerase III-dependent transcription > TFIIIc transcription factor complex > component TFC4/Tau131 (2); RNA biosynthesis > RNA polymerase III-dependent transcription > TFIIIc transcription factor complex > component TFC7/Tau55 (2)
